# Cell wall organisation > cutin and suberin > cuticular lipid formation > alkane-forming pathway > CER1-CER3 alkane-forming complex > aldehyde decarbonylase component CER1

Organism: Oryza sativa ssp. indica
Source: MapMan bin assignment (PLAZA 5.0)

Genes assigned to this bin (3):
- OsR498G0204999000.01
- OsR498G1018881800.01
- OsR498G0204336600.01

Identifier: 21.9.1.7.1.1
Parent bin: Cell wall organisation > cutin and suberin > cuticular lipid formation > alkane-forming pathway > CER1-CER3 alkane-forming complex
